Vtn
Organism: Rattus norvegicus

Receptors in cell-cell communication lists:
C1qbp (Complement component 1 Q subcomponent-binding protein, mitochondrial): listed by ConnectomeDB2025; inferred from the human pair; PMID 8900153
Itga2b: listed by ConnectomeDB2025; inferred from the human pair; PMID 1692034
Itga5: listed by ConnectomeDB2025; inferred from the human pair; PMID 11331280
Itga8: listed by ConnectomeDB2025; inferred from the human pair; PMID 7559467
Itgav: listed by ConnectomeDB2025; inferred from the human pair; PMID 11156415, 1532572, 1693626, 1694173, 18599809, 23154389, 33526813
Itgb1 (Integrin beta-1): listed by ConnectomeDB2025; inferred from the human pair; PMID 7559467
Itgb3 (Integrin beta-3): listed by ConnectomeDB2025; inferred from the human pair; PMID 11331280, 1692034, 1693626
Itgb5: listed by ConnectomeDB2025; inferred from the human pair; PMID 1532572, 1694173, 18599809
Itgb6 (Integrin beta-6): listed by ConnectomeDB2025; inferred from the human pair; PMID 33526813
Itgb8: listed by ConnectomeDB2025; inferred from the human pair; PMID 11156415
Plaur (Urokinase plasminogen activator surface receptor): listed by ConnectomeDB2025; inferred from the human pair; PMID 8830783
Pvr: listed by ConnectomeDB2025; inferred from the human pair; PMID 11437656